L-homocysteine biosynthesis in Streptomyces reniochalinae

Class: Amino-acid biosynthesis. Proteins placed by automatic annotation (unreviewed entries).

Sub-pathway: L-homocysteine from S-adenosyl-L-homocysteine
Step 1 of 1: adenosylhomocysteinase (EC 3.13.2.1). Genes: ahcY (DQ392_04490, A0A367EYH8)
  S-adenosyl-L-homocysteine + H2O = L-homocysteine + adenosine [RHEA:21708]
